Acetyl-CoA biosynthesis in Planosporangium mesophilum

Class: Metabolic intermediate biosynthesis. Proteins placed by automatic annotation (unreviewed entries).

Sub-pathway: acetyl-CoA from acetate
Step 1 of 2: acetate kinase (EC 2.7.2.1). Genes: ackA (Pme01_10310, A0A8J3TAS6)
  acetate + ATP = acetyl phosphate + ADP [RHEA:11352]
